Organism: Canis lupus familiaris

Ligands in cell-cell communication lists:
1. INHBB: listed by ConnectomeDB2025; inferred from the human pair; PMID 34910520

Receptor: TGFBR3L